Tetrahydrofolate biosynthesis in Waltera intestinalis

Class: Cofactor biosynthesis. Proteins placed by automatic annotation (unreviewed entries).

Sub-pathway: 2-amino-4-hydroxy-6-hydroxymethyl-7,8-dihydropteridine diphosphate from 7,8-dihydroneopterin triphosphate
Step 4 of 4: 2-amino-4-hydroxy-6-hydroxymethyldihydropteridine diphosphokinase (EC 2.7.6.3); dihydroneopterin aldolase (EC 4.1.2.25). Genes: folK (FYJ59_01030, A0A6L5YFB9)
  6-hydroxymethyl-7,8-dihydropterin + ATP = (7,8-dihydropterin-6-yl)methyl diphosphate + AMP + H(+) [RHEA:11412]
  7,8-dihydroneopterin = 6-hydroxymethyl-7,8-dihydropterin + glycolaldehyde [RHEA:10540]

Sub-pathway: 7,8-dihydrofolate from 2-amino-4-hydroxy-6-hydroxymethyl-7,8-dihydropteridine diphosphate and 4-aminobenzoate
Step 1 of 2: dihydropteroate synthase (EC 2.5.1.15). Genes: folP (FYJ59_01025, A0A6L5YEX0)
  (7,8-dihydropterin-6-yl)methyl diphosphate + 4-aminobenzoate = 7,8-dihydropteroate + diphosphate [RHEA:19949]

Sub-pathway: 5,6,7,8-tetrahydrofolate from 7,8-dihydrofolate
Step 1 of 1: dihydrofolate reductase (EC 1.5.1.3). Genes: FYJ59_08095 (A0A6L5YJP2)
  (6S)-5,6,7,8-tetrahydrofolate + NADP(+) = 7,8-dihydrofolate + NADPH + H(+) [RHEA:15009]
